Trehalose biosynthesis in Streptomyces kanasensis

Class: Glycan biosynthesis. Proteins placed by automatic annotation (unreviewed entries).

Member: trehalose-phosphatase (EC 3.1.3.12). Genes: ATE80_29530 (A0A117IU67)
  alpha,alpha-trehalose 6-phosphate + H2O = alpha,alpha-trehalose + phosphate [RHEA:23420]
Other members. Genes: ATE80_13940 (A0A100Y5T2)
